# Tgif2
Organism: Rattus norvegicus (translated from human by orthology)
Identifier: M0RCY5

Regulation collected from pathway and interaction resources:
1. Hdac4 (Histone deacetylase 4) induces transcription of Tgif2 [TRRUST; PMID 17610967]